# Glycerolipid metabolism - Thomasclavelia ramosa
KEGG pathway erm00561
Organism: Thomasclavelia ramosa (Prokaryotes > Bacteria > other Bacillota > Thomasclavelia)
Projected from a reference pathway through KEGG orthologs, so not all of it need apply to this organism.
Class: Metabolism > Lipid metabolism

[Acylglycerol degradation (module M00098, partly present)]
1. Triacylglycerol => 1,2-Diacyl-sn-glycerol. Triacylglycerol + H2O <=> 1,2-Diacyl-sn-glycerol + Fatty acid (R02250, EC 3.1.1.3). Catalysed by triacylglycerol lipase: EYR00_01755.
2. 1,2-Diacyl-sn-glycerol => 1-Acylglycerol. 1,2-Diacyl-sn-glycerol + H2O <=> 1-Acylglycerol + Fatty acid (R02687, EC 3.1.1.3). Catalysed by triacylglycerol lipase: EYR00_01755.
3. 1-Acylglycerol => Glycerol. Reaction R01351. No gene is listed for this step.

[Further reactions]
1-Acyl-sn-glycerol 3-phosphate => Phosphatidate. Phosphatidate + CoA <=> 1-Acyl-sn-glycerol 3-phosphate + Acyl-CoA (R02241, EC 2.3.1.51). Catalysed by 1-acyl-sn-glycerol-3-phosphate acyltransferase: EYR00_06045.
Glycerol => sn-Glycerol 3-phosphate. ATP + Glycerol <=> ADP + sn-Glycerol 3-phosphate (R00847, EC 2.7.1.30). Catalysed by glycerol kinase: glpK (EYR00_11125).
Acyl phosphate + sn-Glycerol 3-phosphate => 1-Acyl-sn-glycerol 3-phosphate. Acyl phosphate + sn-Glycerol 3-phosphate <=> 1-Acyl-sn-glycerol 3-phosphate + Orthophosphate (R12241, EC 2.3.1.275). Catalysed by acyl phosphate:glycerol-3-phosphate acyltransferase: plsY (EYR00_07805).
1,2-Diacyl-sn-glycerol => Phosphatidate. ATP + 1,2-Diacyl-sn-glycerol <=> ADP + Phosphatidate (R02240, EC 2.7.1.107). Catalysed by diacylglycerol kinase (ATP): EYR00_04030.
Digalactosyl-diacylglycerol => 1,2-Diacyl-3-beta-D-galactosyl-sn-glycerol. Digalactosyl-diacylglycerol + H2O <=> 1,2-Diacyl-3-beta-D-galactosyl-sn-glycerol + D-Galactose (R04470, EC 3.2.1.22). Catalysed by alpha-galactosidase: EYR00_05160.
1,2-Diacyl-sn-glycerol => 1,2-Diacyl-3-alpha-D-glucosyl-sn-glycerol. UDP-glucose + 1,2-Diacyl-sn-glycerol <=> UDP + 1,2-Diacyl-3-alpha-D-glucosyl-sn-glycerol (R10850, EC 2.4.1.337). Catalysed by 1,2-diacylglycerol 3-alpha-glucosyltransferase: EYR00_06430.
1,2-Diacyl-3-alpha-D-glucosyl-sn-glycerol => alpha-Kojibiosyldiacylglycerol. UDP-glucose + 1,2-Diacyl-3-alpha-D-glucosyl-sn-glycerol <=> UDP + alpha-Kojibiosyldiacylglycerol (R05164, EC 2.4.1.208). Catalysed by 1,2-diacylglycerol-3-alpha-glucose alpha-1,2-glucosyltransferase: EYR00_06420.
D-Glycerate => 2-Phospho-D-glycerate. D-Glycerate + ATP <=> 2-Phospho-D-glycerate + ADP (R08572, EC 2.7.1.165). Catalysed by glycerate 2-kinase: EYR00_05815.
Acyl-[acyl-carrier protein] => Acyl phosphate. Acyl-[acyl-carrier protein] + Orthophosphate <=> Acyl phosphate + Acyl-carrier protein (R12240, EC 2.3.1.274). Catalysed by phosphate acyltransferase: plsX (EYR00_09270).
